A KEGG organism pathway
Organism: Anarhichas minor (spotted wolffish) (Eukaryotes > Animals > Fishes > other Teleostei)
Derived from the reference map by orthology, which does not show that the pathway is active here.
Only part of this genome's gene assignments is listed here.

## Reactions
  Malonyl-[acp] methyl ester => 3-Ketoglutaryl-[acp] methyl ester. Malonyl-[acp] methyl ester + Malonyl-[acyl-carrier protein] <=> 3-Ketoglutaryl-[acp] methyl ester + CO2 + Acyl-carrier protein (R10115, EC 2.3.1.179). Catalysed by 3-oxoacyl-[acyl-carrier-protein] synthase II: oxsm (142972055).
  Glutaryl-[acp] methyl ester => 3-Ketopimeloyl-[acp] methyl ester. Glutaryl-[acp] methyl ester + Malonyl-[acyl-carrier protein] <=> 3-Ketopimeloyl-[acp] methyl ester + CO2 + Acyl-carrier protein (R10119, EC 2.3.1.179). Catalysed by 3-oxoacyl-[acyl-carrier-protein] synthase II: oxsm.

Name of this pathway: Biotin metabolism - Anarhichas minor (spotted wolffish)
KEGG pathway amir00780
Class: Metabolism > Metabolism of cofactors and vitamins

Biotin (vitamin H or vitamin B7) is the essential cofactor of biotin-dependent carboxylases, such as pyruvate carboxylase and acetyl-CoA carboxylase. Mammals cannot synthesize biotin, while in bacteria, fungi, and plants it is synthesized from pimelate thioester through different pathways. In E. coli and many organisms, pimelate thioester is derived from malonyl-ACP. The pathway starts with the methylation to malonyl-ACP methyl ester, followed by the fatty acid chain elongation cycle to form pimeloyl-ACP methyl ester, which is then demethylated to form pimeloyl-ACP. Pimeloyl-ACP is converted to biotin through the final four steps in the biotin bicyclic ring assembly, which are conserved among biotin-producing organisms. In B. subtilis, biotin is derived from pimeloyl-ACP formed by oxidative cleavage of long-chain acyl-ACPs. Some bacteria synthesize biotin from pimeloyl-CoA derived from pimelate. Biotin is covalently attached to biotin-dependent carboxylase by biotin protein ligase, also known as holocarboxylase synthase in mammals, to form an active holocarboxylase. After degradation of the biotinylated carboxylase into biocytin, it is further degraded by biotinidase to release free biotin, which is recycled in holocarboxylase synthesis. Biotin is catabolized by beta-oxidation of the valeric acid side chain or oxidation of sulfur in the heterocyclic ring.
